Organism: Desulfuromonas acetoxidans DSM 684. Proteins placed by automatic annotation (unreviewed entries).

Sub-pathway: S-methyl-5-thio-alpha-D-ribose 1-phosphate from S-methyl-5'-thioadenosine (phosphorylase route)
Step 1 of 1: S-methyl-5'-thioadenosine phosphorylase (EC 2.4.2.28). Genes: mtnP (Dace_1691, Q1K0Y1)
  S-methyl-5'-thioadenosine + phosphate = 5-(methylsulfanyl)-alpha-D-ribose 1-phosphate + adenine [RHEA:11852]

Sub-pathway: L-methionine from S-methyl-5-thio-alpha-D-ribose 1-phosphate
Step 1 of 6: S-methyl-5-thioribose-1-phosphate isomerase (EC 5.3.1.23). Genes: mtnA (Dace_2567, Q1K2G7)
  5-(methylsulfanyl)-alpha-D-ribose 1-phosphate = 5-(methylsulfanyl)-D-ribulose 1-phosphate [RHEA:19989]

Pathway: L-methionine biosynthesis via salvage pathway (amino-acid biosynthesis) in Desulfuromonas acetoxidans DSM 684.
